Carbohydrate-active enzymes of one genome, by CAZy family (locus or protein name [GenBank protein]).
Glycoside Hydrolases (GH) in 53 proteins; GlycosylTransferases (GT) in 57 proteins; Polysaccharide Lyases (PL) in 1 proteins; Carbohydrate Esterases (CE) in 3 proteins; Carbohydrate-Binding Modules (CBM) in 9 proteins

GH1 (6): ABTQ13_09840 [XYH25764.1]; ABTQ13_18250 [XYH23365.1]; ABTQ13_01415 [XYH24229.1]; ABTQ13_13335 [XYH22481.1]; ABTQ13_10480 [XYH25882.1]; ABTQ13_22785 [XYH26224.1]
GH2 (2): ABTQ13_16970 [XYH23132.1]; ABTQ13_09570 (UidA) [XYH25716.1]
GH3 (3): ABTQ13_10175 (NagZ) [XYH25826.1]; ABTQ13_11445 (BglX) [XYH22143.1]; ABTQ13_07755 [XYH25387.1]
GH4 (2): ABTQ13_06620 [XYH25175.1]; ABTQ13_01175 [XYH25948.1]
GH8 (1): ABTQ13_17885 [XYH23297.1]
GH10 (1): ABTQ13_16755 [XYH23090.1]
GH13 (3): ABTQ13_08715 (TreY) [XYH25564.1]; ABTQ13_20095 [XYH26114.1]; ABTQ13_06130 (AmyA) [XYH25085.1]
GH15 (2): ABTQ13_11480 [XYH22150.1]; ABTQ13_21915 [XYH26298.1]
GH20 (1): ABTQ13_15705 [XYH22915.1]
GH23 (4): ABTQ13_09950 (EmtA) [XYH25786.1]; ABTQ13_02775 (MltF) [XYH24471.1]; ABTQ13_01155 (MltC) [XYH24181.1]; ABTQ13_14805 (SltY) [XYH22756.1]
GH23+CBM50+CBM50 (1): ABTQ13_13900 (MltD) [XYH22586.1]
GH24 (4): ABTQ13_23495 [XYH26480.1]; ABTQ13_23250 [XYH26437.1]; ABTQ13_21540 [XYH23968.1]; ABTQ13_13595 [XYH22527.1]
GH28 (2): ABTQ13_17005 [XYH23139.1]; ABTQ13_12305 [XYH26050.1]
GH31 (2): ABTQ13_00590 [XYH24084.1]; ABTQ13_21095 [XYH23883.1]
GH32 (1): ABTQ13_16950 [XYH23128.1]
GH33 (1): ABTQ13_21715 [XYH26263.1]
GH37 (2): ABTQ13_01070 [XYH25947.1]; ABTQ13_09910 (TreA) [XYH25778.1]
GH38 (1): ABTQ13_05865 (MngB) [XYH25036.1]
GH43 (1): ABTQ13_14355 [XYH22669.1]
GH51 (1): ABTQ13_04370 [XYH24761.1]
GH73 (1): ABTQ13_10300 (FlgJ) [XYH25849.1]
GH77 (2): ABTQ13_20070 (MalQ) [XYH23694.1]; ABTQ13_07950 (MalQ) [XYH25424.1]
GH102 (1): ABTQ13_01610 (MltA) [XYH24264.1]
GH103 (1): ABTQ13_01940 (MltB) [XYH24326.1]
GH186 (3): ABTQ13_04245 [XYH24737.1]; ABTQ13_21200 [XYH23903.1]; ABTQ13_10465 [XYH26032.1]
GT1 (2): ABTQ13_22485 [XYH26170.1]; ABTQ13_14285 [XYH22657.1]
GT2 (12): ABTQ13_10460 (MdoH) [XYH25879.1]; ABTQ13_17905 (BcsA) [XYH23301.1]; ABTQ13_18820 [XYH23470.1]; ABTQ13_04955 [XYH24873.1]; ABTQ13_16730 [XYH23085.1]; ABTQ13_10790 [XYH25934.1]; ABTQ13_16720 [XYH23083.1]; ABTQ13_21840 (ArnC) [XYH26283.1]; ABTQ13_04960 [XYH24874.1]; ABTQ13_04875 [XYH24857.1]; ABTQ13_04880 [XYH24858.1]; ABTQ13_18840 [XYH23474.1]
GT2+GT4 (1): ABTQ13_06165 [XYH25092.1]
GT4 (6): ABTQ13_04885 [XYH24859.1]; ABTQ13_04900 [XYH24862.1]; ABTQ13_18830 [XYH23472.1]; ABTQ13_18855 [XYH23477.1]; ABTQ13_04970 [XYH24876.1]; ABTQ13_18870 [XYH23479.1]
GT5 (1): ABTQ13_20030 (GlgA) [XYH23686.1]
GT8 (1): ABTQ13_05265 [XYH24930.1]
GT9 (5): ABTQ13_18845 [XYH23475.1]; ABTQ13_18885 (RfaF) [XYH23482.1]; ABTQ13_18835 (RfaQ) [XYH23473.1]; ABTQ13_18880 (RfaC) [XYH23481.1]; ABTQ13_18865 [XYH23478.1]
GT19 (1): ABTQ13_14025 (LpxB) [XYH22606.1]
GT20 (2): ABTQ13_09485 [XYH25700.1]; ABTQ13_06345 (OtsA) [XYH25123.1]
GT26 (1): ABTQ13_17765 (WecG) [XYH23275.1]
GT28 (1): ABTQ13_14455 (MurG) [XYH22689.1]
GT30 (1): ABTQ13_18825 (WaaA) [XYH23471.1]
GT35 (3): ABTQ13_07945 (MalP) [XYH25423.1]; ABTQ13_20035 (GlgP) [XYH23687.1]; ABTQ13_20065 (MalP) [XYH23693.1]
GT51 (5): ABTQ13_15985 (MtgA) [XYH22966.1]; ABTQ13_14180 (MrcB) [XYH22637.1]; ABTQ13_20155 (MrcA) [XYH23710.1]; ABTQ13_11830 [XYH22212.1]; ABTQ13_02880 (PbpC) [XYH24492.1]
GT56 (1): ABTQ13_17775 [XYH23277.1]
GT81 (1): ABTQ13_05990 [XYH25058.1]
GT83 (1): ABTQ13_21855 (ArnT) [XYH26286.1]
GT112 (3): ABTQ13_00895 [XYH24140.1]; ABTQ13_16455 [XYH26085.1]; ABTQ13_09670 [XYH25734.1]
GT119 (2): ABTQ13_12115 (MrdB) [XYH26046.1]; ABTQ13_14460 (FtsW) [XYH22690.1]
GT120 (1): ABTQ13_17770 (WzyE) [XYH23276.1]
GT121 (1): ABTQ13_18875 [XYH23480.1]
GT122 (1): ABTQ13_04870 [XYH24856.1]
GT129 (1): ABTQ13_04965 [XYH24875.1]
GTnc (2): ABTQ13_07725 [XYH25381.1]; ABTQ13_15045 [XYH22799.1]
PL38 (1): ABTQ13_14115 [XYH22624.1]
CE4 (1): ABTQ13_13855 (PuuE) [XYH22578.1]
CE9 (1): ABTQ13_11970 (NagA) [XYH22239.1]
CE11 (1): ABTQ13_14425 (LpxC) [XYH22683.1]
CBM48+GH13 (4): ABTQ13_08710 (TreZ) [XYH25563.1]; ABTQ13_08720 (GlgX) [XYH25565.1]; ABTQ13_20015 (GlgB) [XYH23683.1]; ABTQ13_20020 (GlgX) [XYH23684.1]
CBM50 (2): ABTQ13_01885 (NlpD) [XYH24317.1]; ABTQ13_06530 (MepM) [XYH25158.1]
CBM50+CBM50 (1): ABTQ13_20865 (AmiB) [XYH23840.1]
CBMnc (1): ABTQ13_17250 (fragment) [XYH23185.1]

Name of this entry: Pantoea ananatis HQ01.